RNA biosynthesis > transcriptional regulation > AP2/ERF  transcription factor superfamily > transcription factor (AP2-RAV)
Cucumis sativus L., MapMan bin assignment (PLAZA 5.0)

Identifier: 15.5.7.5
Parent bin: RNA biosynthesis > transcriptional regulation > AP2/ERF  transcription factor superfamily

Genes assigned to this bin (4):
CsaV3_1G028810 CsaV3_1G042340 CsaV3_5G023010 CsaV3_5G034010
